One subsystem of 1192864.20 (emmamglass/ProbioticsAndWomensHealth), a genome-scale metabolic model of Leptospira mayottensis 200901116: 3 reactions and 2 genes.
The model file names no subsystems; reactions are grouped by the subsystem or pathway that their identifiers have in BiGG, VMH, KEGG or MetaCyc, so a group may be only a fragment of its pathway.
The model names genes by KEGG entries, such as lmay:DPV73_11335. These are probably homologs, not this organism's own genes.

1. rxn07689, EC 2.3.1.16
   (+)-7-Isojasmonic acid CoA + Acetyl-CoA <-> 3-Oxo-OPC4-CoA + CoA  (cytosol)
   Genes: lmay:DPV73_11335 or lmay:DPV73_04530

2. rxn07681, EC 2.3.1.16
   OPC6-CoA + Acetyl-CoA <-> 3-Oxo-OPC8-CoA + CoA  (cytosol)
   Genes: lmay:DPV73_11335 or lmay:DPV73_04530

3. rxn07685, EC 2.3.1.16
   OPC4-CoA + Acetyl-CoA <-> 3-Oxo-OPC6-CoA + CoA  (cytosol)
   Genes: lmay:DPV73_11335 or lmay:DPV73_04530

Subsystem: alpha-Linolenic acid metabolism